Cell cycle organisation > mitosis and meiosis > metaphase to anaphase transition > Anaphase-Promoting Complex/Cyclosome (APC/C)-dependent ubiquitination > activator protein (CDC20)
Davidia involucrata, MapMan bin assignment (PLAZA 5.0)

Identifier: 13.3.3.1.4
Parent bin: Cell cycle organisation > mitosis and meiosis > metaphase to anaphase transition > Anaphase-Promoting Complex/Cyclosome (APC/C)-dependent ubiquitination

Genes assigned to this bin (2):
- Dinv28024
- Dinv29174
